Organism: Halovibrio salipaludis. Proteins placed by automatic annotation (unreviewed entries).

Sub-pathway: malonyl-CoA from acetyl-CoA
Step 1 of 1: biotin carboxylase (EC 6.3.4.14). Genes: accC (CK501_00290, A0A2A2F9J9)
  N(6)-biotinyl-L-lysyl-[protein] + hydrogencarbonate + ATP = N(6)-carboxybiotinyl-L-lysyl-[protein] + ADP + phosphate + H(+) [RHEA:13501]
Step 1 of 1: acetyl-CoA carboxytransferase (EC 2.1.3.15). Genes: accA (CK501_11675, A0A2A2F545), accD (CK501_05460, A0A2A2F8S3)
  N(6)-carboxybiotinyl-L-lysyl-[protein] + acetyl-CoA = N(6)-biotinyl-L-lysyl-[protein] + malonyl-CoA [RHEA:54728]

Pathway: malonyl-CoA biosynthesis (lipid metabolism) in Halovibrio salipaludis.
